Type IV secretion system in Jiella pelagia HL-NP1

Genome GCF_026898155.1 (Alphaproteobacteria); 11 of 18 orthologous groups present.

- VirB2, Type IV secretion/DNA transfer system pilin VirB2/TrbC (COG3838): OH818_RS00515 (WP_268879289.1, 125 aa), OH818_RS28200 (WP_083591590.1, 96 aa)
- VirB3, Type IV secretion system core protein VirB3 (COG3702): OH818_RS28195 (WP_083591591.1, 91 aa)
- VirB4, Type IV secretion system ATPase VirB4 (COG3451): OH818_RS00525 (WP_268879290.1, 814 aa), OH818_RS28190 (WP_268883969.1, 1035 aa)
- VirB6, Type IV secretion/DNA transfer system core protein VirB6, VirB6//TrbL family (COG3704): OH818_RS28180 (WP_083591594.1, 396 aa)
- VirB8, Type IV secretion/DNA transfer system core protein VirB8 (COG3736): OH818_RS28175 (WP_083591595.1, 226 aa)
- VirB9, Type IV secretion/DNA transfer system protein VirB9/TraO/TrbG/CagX (COG3504): OH818_RS00550 (WP_268879298.1, 259 aa), OH818_RS28170 (WP_083591596.1, 255 aa)
- VirB10, Type IV secretion/DNA transfer system protein VirB10/TraF (COG2948): OH818_RS00560 (WP_268879155.1, 436 aa), OH818_RS28160 (WP_268883961.1, 274 aa)
- VirD4, Type IV secretion/DNA transfer system ATPase VirD4/TraG/TraD (COG3505): OH818_RS00150 (WP_268879293.1, 636 aa), OH818_RS01415 (WP_268881461.1, 491 aa), OH818_RS19770 (WP_268880159.1, 459 aa), OH818_RS28135 (WP_268883959.1, 592 aa)
- TrbD, Type IV secretion/DNA transfer system protein TrbD, VirB3/TrbD family (COG5268): OH818_RS00520 (WP_163466090.1, 99 aa)
- TrbF, Type IV secretion/DNA transfer system protein TrbF, VirB8/TrbF family (COG3701): OH818_RS00545 (WP_268879153.1, 220 aa)
- TrbL, Type IV secretion/DNA transfer system protein TrbL, VirB6//TrbL family (COG3846): OH818_RS00540 (WP_268879152.1, 388 aa)
Not found in this genome: VirB1 (COG6031), VirB5 (COG6032), VirB7 (COG6033), VirB11 (COG0630), VirD2 (COG3843), VirJ (COG3946), TraF (COG4959)
